Alanine, aspartate and glutamate metabolism in Candidatus Nitrosopumilus sp. AR2
Subsystem of Path2Models BMID000000142606, a genome-scale metabolic model of Candidatus Nitrosopumilus sp. AR2. It holds 24 reactions and 18 genes.
The model assigns no subsystems; reactions are grouped by the KEGG pathway of their KEGG reaction, so a group may be only a fragment of its pathway. Arrows are two-way because the pipeline did not curate directions.

- H2O + L-glutamine zwitterion + 5-phosphoribosyl diphosphate <=> diphosphate(3-) + 5-phosphonato-D-ribosylaminium(1-) + L-glutamate in the intracellular. 5-phosphoribosylamine:diphosphate phospho-alpha-D-ribosyltransferase (glutamate-amidating) (EC 2.4.2.14), encoded by NSED_RS04390 [NSED_04335].
- H2O + 2 ATP + L-glutamine zwitterion + bicarbonate <=> 2 H(+) + carbamoyl phosphate(2-) + 2 ADP + L-glutamate + phosphate in the intracellular. hydrogen-carbonate:L-glutamine amido-ligase (ADP-forming, carbamate-phosphorylating) (EC 6.3.5.5), encoded by carA [NSED_06330].
- H(+) + N-carbamoyl-L-aspartate(2-) + phosphate <=> carbamoyl phosphate(2-) + L-aspartate(1-) in the intracellular. carbamoyl-phosphate:L-aspartate carbamoyltransferase (EC 2.1.3.2), encoded by pyrB [NSED_08980] or pyrI [NSED_08985].
- H(+) + IMP(2-) + L-aspartate(1-) + GTP <=> 2 H(+) + GDP(2-) + N(6)-(1,2-dicarboxylatoethyl)-AMP(4-) + phosphate in the intracellular. IMP:L-aspartate ligase (GDP-forming) (EC 6.3.4.4), encoded by NSED_RS07825 [NSED_07795].
- AMP + fumarate(2-) <=> N(6)-(1,2-dicarboxylatoethyl)-AMP(4-) in the intracellular. N6-(1,2-dicarboxyethyl)AMP AMP-lyase (fumarate-forming) (EC 4.3.2.2), encoded by purB [NSED_08020].
- H2O + ATP + L-glutamine zwitterion + L-aspartate(1-) <=> H(+) + diphosphate(3-) + AMP + L-asparagine zwitterion + L-glutamate in the intracellular. L-aspartate:L-glutamine amido-ligase (AMP-forming) (EC 6.3.5.4), encoded by NSED_RS05285 [NSED_05220] or NSED_RS08055 [NSED_08025].
- H(+) + diphosphate(3-) + AMP + L-asparagine zwitterion <=> NH4(+) + ATP + L-aspartate(1-) in the intracellular. L-aspartate:ammonia ligase (AMP-forming) (EC 6.3.1.1, 6.3.5.4), encoded by NSED_RS05285 [NSED_05220] or NSED_RS08055 [NSED_08025].
- oxaloacetate + L-glutamate <=> 2-oxoglutarate + L-aspartate(1-) in the intracellular. L-Aspartate:2-oxoglutarate aminotransferase (EC 2.6.1.1), encoded by NSED_RS02825 [NSED_02765] or NSED_RS04885 [NSED_04830].
- H(+) + NADH(2-) + 2-oxoglutarate + L-glutamine zwitterion <=> NAD(+) + 2 L-glutamate in the intracellular. L-glutamate:NAD+ oxidoreductase (transaminating) (EC 1.4.1.14), encoded by NSED_RS02825 [NSED_02765] or NSED_RS04885 [NSED_04830] or NSED_RS05285 [NSED_05220] or NSED_RS08055 [NSED_08025].
- H(+) + L-glutamine zwitterion + ADP + phosphate <=> NH4(+) + ATP + L-glutamate in the intracellular. L-Glutamate:ammonia ligase (ADP-forming) (EC 6.3.1.2), encoded by glnA [NSED_09490] or glnA [NSED_09585].
- 2 H2O + (S)-1-pyrroline-5-carboxylate + NAD(+) <=> H(+) + NADH(2-) + L-glutamate in the intracellular. (S)-1-pyrroline-5-carboxylate:NAD+ oxidoreductase (EC 1.5.1.-, 1.5.1.12), encoded by NSED_RS08155 [NSED_08130].
- 2 H2O + (S)-1-pyrroline-5-carboxylate + NADP(+) <=> H(+) + NADPH + L-glutamate in the intracellular. (S)-1-pyrroline-5-carboxylate:NADP+ oxidoreductase (EC 1.5.1.12), encoded by NSED_RS08155 [NSED_08130].
- L-glutamine zwitterion + beta-D-fructofuranose 6-phosphate(2-) <=> 2-ammonio-2-deoxy-D-glucopyranose 6-phosphate(1-) + L-glutamate in the intracellular. L-glutamine:D-fructose-6-phosphate isomerase (deaminating) (EC 2.6.1.16), encoded by glmS [NSED_01560] or NSED_RS09545 [NSED_09520].
- H2O + L-glutamine zwitterion <=> NH4(+) + L-glutamate in the intracellular. L-Glutamine amidohydrolase (EC 1.4.1.13, 1.4.7.1, 3.5.1.2, 3.5.1.38, 4.3.3.6, 6.3.5.4, 6.3.5.5), encoded by glnA [NSED_09490] or glnA [NSED_09585].
- H(+) + 2-oxoglutarate + L-glutamine zwitterion + NADPH <=> NADP(+) + 2 L-glutamate in the intracellular. L-Glutamate:NADP+ oxidoreductase (transaminating) (EC 1.4.1.13), encoded by NSED_RS02825 [NSED_02765] or NSED_RS04885 [NSED_04830] or NSED_RS05285 [NSED_05220] or NSED_RS08055 [NSED_08025].
- H2O + NAD(+) + L-glutamate <=> H(+) + NADH(2-) + NH4(+) + 2-oxoglutarate in the intracellular. L-glutamate:NAD+ oxidoreductase (deaminating) (EC 1.4.1.2, 1.4.1.3, 1.4.1.4), encoded by NSED_RS02825 [NSED_02765] or NSED_RS04885 [NSED_04830].
- H2O + NADP(+) + L-glutamate <=> H(+) + NH4(+) + 2-oxoglutarate + NADPH in the intracellular. L-Glutamate:NADP+ oxidoreductase (deaminating) (EC 1.4.1.13, 1.4.1.2, 1.4.1.3, 1.4.1.4), encoded by NSED_RS02825 [NSED_02765] or NSED_RS04885 [NSED_04830].
- pyruvate + L-glutamate <=> 2-oxoglutarate + L-alanine zwitterion in the intracellular. L-Alanine:2-oxoglutarate aminotransferase (EC 2.6.1.2), encoded by NSED_RS02825 [NSED_02765] or NSED_RS04885 [NSED_04830].
- NH4(+) + fumarate(2-) <=> L-aspartate(1-) in the intracellular. L-Aspartate ammonia-lyase (EC 3.5.1.38, 4.3.1.1), encoded by NSED_RS07115 [NSED_07065].
- H(+) + diphosphate(3-) + AMP + (N(omega)-L-arginino)succinate(1-) <=> L-citrulline zwitterion + ATP + L-aspartate(1-) in the intracellular. L-Citrulline:L-aspartate ligase (AMP-forming) (EC 6.3.4.5), encoded by NSED_RS07185 [NSED_07140].
- NH4(+) + L-aspartate(1-) <=> L-asparagine zwitterion + H2O in the intracellular. L-Asparagine amidohydrolase (EC 3.5.1.1, 3.5.1.38, 3.5.5.4), encoded by NSED_RS05285 [NSED_05220] or NSED_RS08055 [NSED_08025].
- 2 H(+) + NADH(2-) + succinate(2-) <=> 4-oxobutanoate + H2O + NAD(+) in the intracellular. Succinate-semialdehyde:NAD+ oxidoreductase (EC 1.2.1.16, 1.2.1.24), encoded by NSED_RS08745 [NSED_08705].
- 2 H(+) + succinate(2-) + NADPH <=> 4-oxobutanoate + H2O + NADP(+) in the intracellular. Succinate-semialdehyde:NADP+ oxidoreductase (EC 1.2.1.16, 1.2.1.79), encoded by NSED_RS08745 [NSED_08705].
- L-argininium(1+) + fumarate(2-) <=> (N(omega)-L-arginino)succinate(1-) in the intracellular. 2-(Nomega-L-arginino)succinate arginine-lyase (fumarate-forming) (EC 4.3.2.1), encoded by argH [NSED_01215].